Organism: Pulveribacter suum SC2-7, genome GCF_003013695.1 (Betaproteobacteria); 7 of 11 orthologous groups of one pathway present.

- Gld, Glucose 1-dehydrogenase (COG2303; EC 1.1.5.9): C7H73_RS00060 (WP_106844773.1, 532 aa), C7H73_RS02550 (WP_106845229.1, 561 aa), C7H73_RS03940 (WP_106845455.1, 541 aa)
- Gnl, Gluconolactonase (COG3386; EC 3.1.1.17): C7H73_RS02325 (WP_106845186.1, 303 aa)
- GntK, Gluconate kinase (COG3265; EC 2.7.1.12): C7H73_RS09580 (WP_106847614.1, 172 aa)
- CutA, Glyceraldehyde dehydrogenase large chain (COG1529; EC 1.2.99.8): C7H73_RS05740 (WP_106845770.1, 769 aa), C7H73_RS07195 (WP_106846024.1, 790 aa)
- CutB, Glyceraldehyde dehydrogenase medium chain (COG1319; EC 1.2.99.8): C7H73_RS05745 (WP_106845771.1, 359 aa), C7H73_RS07200 (WP_106846025.1, 264 aa)
- CutC, Glyceraldehyde dehydrogenase small chain (COG2080; EC 1.2.99.8): C7H73_RS05750 (WP_227001440.1, 168 aa), C7H73_RS07190 (WP_106846023.1, 157 aa)
- GckA, Glycerate 2-kinase (COG2379; EC 2.7.1.165): C7H73_RS12295 (WP_106846912.1, 439 aa)
Not found in this genome: Gdh (COG1063), GntF (COG1070), Gad (COG4948), GarK (COG1929)

Pathway or system: Non-phosphorylated Entner-Doudoroff pathway.
